(R)-pantothenate biosynthesis in Pedobacter jejuensis

Class: Cofactor biosynthesis. Proteins placed by automatic annotation (unreviewed entries).

Sub-pathway: (R)-pantoate from 3-methyl-2-oxobutanoate
Step 1 of 2: 3-methyl-2-oxobutanoate hydroxymethyltransferase (EC 2.1.2.11). Genes: panB (D7004_14960, A0A3N0BPP1)
  (6R)-5,10-methylene-5,6,7,8-tetrahydrofolate + 3-methyl-2-oxobutanoate + H2O = 2-dehydropantoate + (6S)-5,6,7,8-tetrahydrofolate [RHEA:11824]

Sub-pathway: beta-alanine from L-aspartate
Step 1 of 1: aspartate 1-decarboxylase (EC 4.1.1.11). Genes: panD (D7004_19650, A0A3N0BMR0)
  L-aspartate + H(+) = beta-alanine + CO2 [RHEA:19497]

Sub-pathway: (R)-pantothenate from (R)-pantoate and beta-alanine
Step 1 of 1: pantoate--beta-alanine ligase (AMP-forming) (EC 6.3.2.1). Genes: panC (D7004_19655, A0A3N0BLK3)
  (R)-pantoate + beta-alanine + ATP = (R)-pantothenate + AMP + diphosphate + H(+) [RHEA:10912]
